A KEGG organism pathway
Organism: Vagococcus lutrae (Prokaryotes > Bacteria > Bacilli > Vagococcus)
Projected from a reference pathway through KEGG orthologs, so not all of it need apply to this organism.
Only part of this genome's gene assignments is listed here.

## Reactions
- L-Asparagine => L-Aspartate. L-Asparagine + H2O <=> L-Aspartate + Ammonia (R00485, EC 3.5.1.1). Catalysed by L-asparaginase: M2919_09275.
- Dhurrin => (S)-4-Hydroxymandelonitrile. Dhurrin + H2O <=> (S)-4-Hydroxymandelonitrile + beta-D-Glucose (R10035, EC 3.2.1.21). Catalysed by beta-glucosidase: bglX (M2919_05960).
- Prunasin => Mandelonitrile. Prunasin + H2O <=> Mandelonitrile + D-Glucose (R02558, EC 3.2.1.21). Catalysed by beta-glucosidase: bglX.
- Amygdalin => Prunasin. Prunasin + D-Glucose <=> Amygdalin + H2O (R02985, EC 3.2.1.21). Catalysed by beta-glucosidase: bglX.
- Lotaustralin => (2R)-2-Hydroxy-2-methylbutanenitrile. Lotaustralin + H2O <=> (2R)-2-Hydroxy-2-methylbutanenitrile + beta-D-Glucose (R10039, EC 3.2.1.21). Catalysed by beta-glucosidase: bglX.
- Linamarin => Acetone cyanohydrin. Linamarin + H2O <=> Acetone cyanohydrin + beta-D-Glucose (R10040, EC 3.2.1.21). Catalysed by beta-glucosidase: bglX.

The pathway described above: Cyanoamino acid metabolism - Vagococcus lutrae
KEGG pathway vlu00460
Class: Metabolism > Metabolism of other amino acids
